Protein biosynthesis > aminoacyl-tRNA synthetase activities > phenylalanine-tRNA ligase heterodimer > subunit beta
Petunia axillaris, MapMan bin assignment (PLAZA 5.0)

Identifier: 17.2.16.2
Parent bin: Protein biosynthesis > aminoacyl-tRNA synthetase activities > phenylalanine-tRNA ligase heterodimer

Genes assigned to this bin (1):
- Peaxi162Scf00153g00217
